Thiamine diphosphate biosynthesis in Magnetospirillum molischianum DSM 120

Class: Cofactor biosynthesis. Proteins placed by automatic annotation (unreviewed entries).

Sub-pathway: thiamine phosphate from 4-amino-2-methyl-5-diphosphomethylpyrimidine and 4-methyl-5-(2-phosphoethyl)-thiazole
Step 1 of 1: thiamine phosphate synthase (EC 2.5.1.3). Genes: thiE (PHAMO_270135, H8FSF6)
  2-[(2R,5Z)-2-carboxy-4-methylthiazol-5(2H)-ylidene]ethyl phosphate + 4-amino-2-methyl-5-(diphosphooxymethyl)pyrimidine + 2 H(+) = thiamine phosphate + CO2 + diphosphate [RHEA:47844]
  2-(2-carboxy-4-methylthiazol-5-yl)ethyl phosphate + 4-amino-2-methyl-5-(diphosphooxymethyl)pyrimidine + 2 H(+) = thiamine phosphate + CO2 + diphosphate [RHEA:47848]
  4-methyl-5-(2-phosphooxyethyl)-thiazole + 4-amino-2-methyl-5-(diphosphooxymethyl)pyrimidine + H(+) = thiamine phosphate + diphosphate [RHEA:22328]

Sub-pathway: thiamine diphosphate from thiamine phosphate
Step 1 of 1: thiamine-phosphate kinase (EC 2.7.4.16). Genes: thiL (PHAMO_340014, H8FUV3)
  thiamine phosphate + ATP = thiamine diphosphate + ADP [RHEA:15913]

Not placed at a step:
Member: phosphomethylpyrimidine synthase (EC 4.1.99.17). Genes: thiC (PHAMO_40122, H8FW23)
  5-amino-1-(5-phospho-beta-D-ribosyl)imidazole + S-adenosyl-L-methionine = 4-amino-2-methyl-5-(phosphooxymethyl)pyrimidine + CO + 5'-deoxyadenosine + formate + L-methionine + 3 H(+) [RHEA:24840]
Member: thiazole synthase (EC 2.8.1.10). Genes: thiG (PHAMO_230074, H8FRU4)
  [ThiS sulfur-carrier protein]-C-terminal-Gly-aminoethanethioate + 2-iminoacetate + 1-deoxy-D-xylulose 5-phosphate = [ThiS sulfur-carrier protein]-C-terminal Gly-Gly + 2-[(2R,5Z)-2-carboxy-4-methylthiazol-5(2H)-ylidene]ethyl phosphate + 2 H2O + H(+) [RHEA:26297]
Other members. Genes: thiD (PHAMO_10315, H8FNF2)
